Xylan degradation in Rhinocladiella mackenziei CBS 650.93

Class: Glycan degradation. Proteins placed by automatic annotation (unreviewed entries).

Other members. Genes: Z518_01182 (A0A0D2J362)
